One subsystem of AGORA2 Escherichia coli FDAARGOS 170, a genome-scale metabolic model of Escherichia coli FDAARGOS 170, version 2.01: 20 reactions and 14 genes.

1. Amylomaltase (maltotriose), EC 2.4.1.25
   Maltose + maltotriose → D-glucose + Maltotetraose  (cytosol)
   Genes: Escherichia_coli_FDAARGOS_170__.RAST.CDS.800

2. Maltose phosphorylase, EC 2.4.1.8
   Maltose + phosphate ⇌ beta D-Glucose 1-phosphate + D-glucose  (cytosol)
   Genes: Escherichia_coli_FDAARGOS_170__.RAST.CDS.3096 and Escherichia_coli_FDAARGOS_170__.RAST.CDS.3096

3. alpha,alpha-Trehalose:orthophosphate beta-D-glucosyltransferase, EC 2.4.1.64
   phosphate + Trehalose ⇌ beta D-Glucose 1-phosphate + D-glucose  (cytosol)
   Genes: Escherichia_coli_FDAARGOS_170__.RAST.CDS.3096 and Escherichia_coli_FDAARGOS_170__.RAST.CDS.3096

4. Amylomaltase (maltotetraose), EC 2.4.1.25
   Maltose + Maltotetraose → D-glucose + maltopentaose  (cytosol)
   Genes: Escherichia_coli_FDAARGOS_170__.RAST.CDS.800

5. Amylomaltase (maltopentaose), EC 2.4.1.25
   Maltose + maltopentaose → D-glucose + Maltohexaose  (cytosol)
   Genes: Escherichia_coli_FDAARGOS_170__.RAST.CDS.800

6. Amylomaltase (maltohexaose), EC 2.4.1.25
   Maltose + Maltohexaose → D-glucose + maltoheptaose  (cytosol)
   Genes: Escherichia_coli_FDAARGOS_170__.RAST.CDS.800

7. Maltodextrin phosphorylase (maltoheptaose), EC 2.4.1.1
   maltoheptaose + phosphate ⇌ D-Glucose 1-phosphate + Maltohexaose  (cytosol)
   Genes: Escherichia_coli_FDAARGOS_170__.RAST.CDS.799

8. Maltodextrin phosphorylase (maltopentaose), EC 2.4.1.1
   maltopentaose + phosphate ⇌ D-Glucose 1-phosphate + Maltotetraose  (cytosol)
   Genes: Escherichia_coli_FDAARGOS_170__.RAST.CDS.799

9. Maltodextrin phosphorylase (maltohexaose), EC 2.4.1.1
   Maltohexaose + phosphate ⇌ D-Glucose 1-phosphate + maltopentaose  (cytosol)
   Genes: Escherichia_coli_FDAARGOS_170__.RAST.CDS.799

10. 1,4-beta-D-Glucan glucohydrolase, reversible, EC 3.2.1.21
   cellobiose + H2O ⇌ 2 beta D-glucose  (cytosol)
   Genes: Escherichia_coli_FDAARGOS_170__.RAST.CDS.2148

11. glycogen synthase (ADPGlc), EC 2.4.1.21
   ADP alpha-D-glucoside(2-) → ADP + Glycogen + H+  (cytosol)
   Genes: Escherichia_coli_FDAARGOS_170__.RAST.CDS.776

12. glycogen phosphorylase
   Glycogen + phosphate → D-Glucose 1-phosphate  (cytosol)
   Genes: Escherichia_coli_FDAARGOS_170__.RAST.CDS.799 or Escherichia_coli_FDAARGOS_170__.RAST.CDS.777

13. Alpha-Glucosidase, EC 3.2.1.20
   H2O + Maltose → 2 D-glucose  (cytosol)
   Genes: Escherichia_coli_FDAARGOS_170__.RAST.CDS.4163

14. maltose-6-phosphate hydrolase, EC 3.2.1.122
   H2O + Maltose 6-phosphate → D-Glucose 6-phosphate + D-glucose  (cytosol)

15. alpha,alpha-trehalose-phosphate synthase (UDP-forming), EC 2.4.1.15
   D-Glucose 6-phosphate + UDPglucose → H+ + alpha,alpha-Trehalose 6-phosphate + UDP  (cytosol)
   Genes: Escherichia_coli_FDAARGOS_170__.RAST.CDS.2475

16. trehalose-6-phosphate hydrolase, EC 3.2.1.93
   H2O + alpha,alpha-Trehalose 6-phosphate → D-Glucose 6-phosphate + D-glucose  (cytosol)
   Genes: Escherichia_coli_FDAARGOS_170__.RAST.CDS.4857

17. trehalose-phosphatase, EC 3.1.3.12
   H2O + alpha,alpha-Trehalose 6-phosphate → phosphate + Trehalose  (cytosol)
   Genes: Escherichia_coli_FDAARGOS_170__.RAST.CDS.2474

18. Alpha, Alpha-Trehalase, EC 3.2.1.28
   H2O + Trehalose → 2 D-glucose  (cytosol)
   Genes: Escherichia_coli_FDAARGOS_170__.RAST.CDS.3224 or Escherichia_coli_FDAARGOS_170__.RAST.CDS.670

19. maltose O-acetyltransferase, EC 2.3.1.79
   Acetyl-CoA + Maltose ⇌ Acetyl-maltose + CoA  (cytosol)
   Genes: Escherichia_coli_FDAARGOS_170__.RAST.CDS.4105

20. UDPglucose Pyrophosphohydrolase, EC 3.6.1.45, 3.6.1.8, 3.6.1.9
   H2O + UDPglucose → D-Glucose 1-phosphate + 2 H+ + UMP  (cytosol)
   Genes: Escherichia_coli_FDAARGOS_170__.RAST.CDS.4084

Genes: Escherichia_coli_FDAARGOS_170__.RAST.CDS.800, Escherichia_coli_FDAARGOS_170__.RAST.CDS.2148, Escherichia_coli_FDAARGOS_170__.RAST.CDS.799, Escherichia_coli_FDAARGOS_170__.RAST.CDS.777, Escherichia_coli_FDAARGOS_170__.RAST.CDS.776, Escherichia_coli_FDAARGOS_170__.RAST.CDS.4163, Escherichia_coli_FDAARGOS_170__.RAST.CDS.4105, Escherichia_coli_FDAARGOS_170__.RAST.CDS.3096, Escherichia_coli_FDAARGOS_170__.RAST.CDS.4857, Escherichia_coli_FDAARGOS_170__.RAST.CDS.2474, Escherichia_coli_FDAARGOS_170__.RAST.CDS.2475, Escherichia_coli_FDAARGOS_170__.RAST.CDS.3224, Escherichia_coli_FDAARGOS_170__.RAST.CDS.670, Escherichia_coli_FDAARGOS_170__.RAST.CDS.4084

Subsystem: Starch and sucrose metabolism